One subsystem of EMBL GEMs Actinoplanes utahensis NRRL 12052, a genome-scale metabolic model of Actinoplanes utahensis NRRL 12052: 29 reactions and 23 genes.
The model file names no subsystems; reactions are grouped by the subsystem or pathway that their identifiers have in BiGG, VMH, KEGG or MetaCyc, so a group may be only a fragment of its pathway.

reaction | equation | compartment | EC | gene rule | PMID
Cobalt (Co+2) transport out via proton antiport (periplasm) | Co2+ [cytosol] + H+ [periplasm] => H+ [cytosol] + Co2+ [periplasm] | several | - | WP_043524102.1 or WP_043525500.1 | -
Cuprous Oxidase (Cu+1) | 4 Cu+ + 4 H+ + O2 => 4 Cu2+ + 2 H2O | periplasm | 1.16.3 | WP_043526792.1 | -
Glycosyl transferase | Enterochelin + UDPglucose => H+ + UDP + Enterobactin monoglycosylated | cytosol | - | WP_043522926.1 or WP_043528375.1 | -
Glycosyl transferase | UDPglucose + Enterobactin monoglycosylated => H+ + UDP + Salmochelin-S4 | cytosol | - | WP_043522926.1 or WP_043528375.1 | -
FMNH2-dependent monooxygenase | Reduced FMN + Isethionic acid + O2 => FMN + Glycolaldehyde + H+ + H2O + Sulfite | cytosol | 1.14.14.5 | WP_043521686.1 or WP_043529445.1 | -
FMNH2-dependent monooxygenase (methanesulfonate) | Reduced FMN + Methanesulfonate + O2 => Formaldehyde + FMN + H+ + H2O + Sulfite | cytosol | 1.14.14.5 | WP_043521686.1 or WP_043529445.1 | -
FMNH2-dependent monooxygenase (ethanesulfonate) | Ethanesulfonate + Reduced FMN + O2 => Acetaldehyde + FMN + H+ + H2O + Sulfite | cytosol | - | WP_043521686.1 or WP_043529445.1 | -
FMNH2-dependent monooxygenase (butanesulfonate) | Butanesulfonate + Reduced FMN + O2 => Butanal + FMN + H+ + H2O + Sulfite | cytosol | 1.14.14.5 | WP_043529445.1 | -
FMNH2-dependent monooxygenase (sulfoacetate) | Reduced FMN + O2 + Sulfoacetate => FMN + Glyoxylate + H+ + H2O + Sulfite | cytosol | - | WP_043529445.1 | -
Enterochelin transport (secretion periplasm) | Enterochelin [periplasm] + H+ [periplasm] => H+ [cytosol] + Enterochelin [extracellular space] | several | - | - | -
Magnesium (Mg+2) transport in/out via proton antiport (periplasm) | 2 H+ [cytosol] + Magnesium [periplasm] <=> Magnesium [cytosol] + 2 H+ [periplasm] | several | - | - | -
Magnesium (Mg+2) ABC transporter (ubtake, periplasm) | ATP [cytosol] + H2O [cytosol] + Magnesium [periplasm] => ADP [cytosol] + H+ [cytosol] + Magnesium [cytosol] + Phosphate [cytosol] | several | 3.6.3.2 | WP_083998603.1 or WP_084000119.1 | -
Sodium proton antiporter (H:NA is 2) (periplasm) | Sodium [cytosol] + 2 H+ [periplasm] => 2 H+ [cytosol] + Sodium [periplasm] | several | - | WP_043524475.1 or WP_052164180.1 | -
Sodium transport out via proton antiport (cytoplasm to periplasm) | Sodium [cytosol] + H+ [periplasm] => H+ [cytosol] + Sodium [periplasm] | several | - | WP_043525069.1 or WP_083999220.1 | -
Ammonia reversible transport (periplasm) | Ammonium [periplasm] <=> Ammonium [cytosol] | several | - | none (spontaneous) | -
O2 transport via diffusion (periplasm) | O2 [periplasm] <=> O2 [cytosol] | several | - | none (spontaneous) | -
Phosphate reversible transport via symport (periplasm) | H+ [periplasm] + Phosphate [periplasm] <=> H+ [cytosol] + Phosphate [cytosol] | several | - | WP_043533172.1 | -
Salmochelin S4 transport secretion periplasm | H+ [periplasm] + Salmochelin-S4 [periplasm] => H+ [cytosol] + Salmochelin-S4 [extracellular space] | several | - | - | -
Iron (II) transport via ABC system (periplasm) | ATP [cytosol] + H2O [cytosol] + Fe2+ [periplasm] => ADP [cytosol] + Fe2+ [cytosol] + H+ [cytosol] + Phosphate [cytosol] | several | - | WP_043523222.1 | -
Iron (Fe+2) transport out via proton antiport (periplasm) | Fe2+ [cytosol] + H+ [periplasm] => H+ [cytosol] + Fe2+ [periplasm] | several | - | WP_043524102.1 | -
Ferroxidase | 4 Fe2+ + 4 H+ + O2 => 4 Fe3+ + 2 H2O | periplasm | 1.16.3.1 | WP_043526792.1 | -
Potassium transport in via proton symport (periplasm) | H+ [periplasm] + Potassium [periplasm] => H+ [cytosol] + Potassium [cytosol] | several | - | WP_043528920.1 or WP_043533268.1 | -
Potassium transport out via proton antiport (periplasm) | Potassium [cytosol] + H+ [periplasm] => H+ [cytosol] + Potassium [periplasm] | several | - | WP_083999220.1 | -
Manganese (Mn+2) transport out via proton antiport (periplasm) | Mn2+ [cytosol] + H+ [periplasm] => H+ [cytosol] + Mn2+ [periplasm] | several | - | WP_043524102.1 or WP_043525500.1 | -
Manganese Mn2 transport via ABC system periplasm | ATP [cytosol] + H2O [cytosol] + Mn2+ [periplasm] => ADP [cytosol] + H+ [cytosol] + Mn2+ [cytosol] + Phosphate [cytosol] | several | 3.6.3.35 | WP_043526212.1 and WP_043526214.1 and WP_043526216.1 | -
Nickle (Ni+2) transport out via proton antiport (periplasm) | Nickel [cytosol] + H+ [periplasm] => H+ [cytosol] + Nickel [periplasm] | several | - | WP_043524102.1 or WP_043525500.1 | -
Nickel transport via ABC system (uptake, periplasm) | ATP [cytosol] + H2O [cytosol] + Nickel [periplasm] => ADP [cytosol] + H+ [cytosol] + Nickel [cytosol] + Phosphate [cytosol] | several | 3.6.3.24 | WP_043522333.1 and WP_043522335.1 and WP_043522338.1 | -
Zinc (Zn+2) transport out via proton antiport (periplasm) | Zinc [cytosol] + H+ [periplasm] => H+ [cytosol] + Zinc [periplasm] | several | - | WP_043524102.1 or WP_043525500.1 | -
Zinc (Zn+2) transport via ABC system (periplasm) | ATP [cytosol] + H2O [cytosol] + Zinc [periplasm] => ADP [cytosol] + H+ [cytosol] + Phosphate [cytosol] + Zinc [cytosol] | several | 3.6.3.5 | WP_043526212.1 and WP_043526214.1 and WP_043526216.1 | -

Genes: WP_043524102.1, WP_043525500.1, WP_043526792.1, WP_043522926.1, WP_043528375.1, WP_043521686.1, WP_043529445.1, WP_043523222.1, WP_043528920.1, WP_043533268.1, WP_083999220.1, WP_083998603.1, WP_084000119.1, WP_043526212.1, WP_043526214.1, WP_043526216.1, WP_043524475.1, WP_052164180.1, WP_043525069.1, WP_043522333.1, WP_043522335.1, WP_043522338.1, WP_043533172.1

Subsystem: Inorganic Ion Transport and Metabolism